One subsystem of KBase model GCF_000223905.1, a genome-scale metabolic model of Haloarcula hispanica ATCC 33960: 5 reactions and 24 genes.
The model file names no subsystems; reactions are grouped by the subsystem or pathway that their identifiers have in BiGG, VMH, KEGG or MetaCyc, so a group may be only a fragment of its pathway.

1. (S)-3-Hydroxybutanoyl-CoA:NAD+ oxidoreductase, EC 1.1.1.211, 1.1.1.35
   NAD + (S)-3-Hydroxybutyryl-CoA <-> NADH + H+ + Acetoacetyl-CoA  (cytosol)
   Genes: HAH_RS04900 and HAH_RS12075 and HAH_RS16775 and HAH_RS06895 and HAH_RS08200

2. Acetyl-CoA:acetyl-CoA C-acetyltransferase, EC 2.3.1.9
   2 Acetyl-CoA <-> CoA + Acetoacetyl-CoA  (cytosol)
   Genes: (HAH_RS00460 and HAH_RS07450 and HAH_RS07595 and HAH_RS16930 and HAH_RS03490 and HAH_RS16780) or (HAH_RS16790 and HAH_RS03490 and HAH_RS16780 and HAH_RS00460)

3. acyl-CoA dehydrogenase (octanoyl-CoA)
   NADH + H+ + (2E)-Octenoyl-CoA -> NAD + Octanoyl-CoA  (cytosol)
   Genes: HAH_RS16875 and HAH_RS12100 and HAH_RS06940 and HAH_RS07355 and HAH_RS06890 and HAH_RS09005 and HAH_RS08205

4. acyl-CoA dehydrogenase (tetradecanoyl-CoA)
   NADH + H+ + (2E)-Tetradecenoyl-CoA -> NAD + Myristoyl-CoA  (cytosol)
   Genes: HAH_RS16875 and HAH_RS12100 and HAH_RS06940 and HAH_RS07355 and HAH_RS06890 and HAH_RS09005 and HAH_RS08205

5. (S)-3-Hydroxybutanoyl-CoA hydro-lyase, EC 4.2.1.-, 4.2.1.17, 4.2.1.55
   (S)-3-Hydroxybutyryl-CoA <-> H2O + Crotonyl-CoA  (cytosol)
   Genes: HAH_RS16770 and HAH_RS14175 and HAH_RS16840 and HAH_RS07155 and HAH_RS12065

Subsystem: Fatty Acid Degradation